Organism: Pseudomonas moraviensis. Proteins placed by automatic annotation (unreviewed entries).

Other members. Genes: lspA (CKQ80_18405, A0A2A2PNY6)

Pathway: lipoprotein biosynthesis (signal peptide cleavage) (protein modification) in Pseudomonas moraviensis.
